urate conversion to allantoin I

Organism: Brachypodium distachyon
Source: BrachypodiumCyc table of 20230103 (computationally predicted pathway/genome database)

Identifier: PWY-5691
Pathway class: Urate Degradation
Linked pathways: (S)-(+)-allantoin -> Allantoin Degradation
Evidence in the reference record: computational, experimental
References: PMID 1998721

Summary (from the reference record of this pathway):
The purine degradation pathway plays an important role in nitrogen metabolism in most organisms. The final product of de novo purine biosynthesis, IMP, is degraded through sequential enzymatic steps into urate, which contains a high level of nitrogen [PMID 11891236] (see purine nucleotides degradation I (plants)). In most organisms, including some bacteria, plants, and certain animals, urate is metabolized via a common pathway, producing the stereospecific form (S)-(+)-allantoin as the final product [PMID 16317038]. Some organisms that are not able to degrade urate include humans, apes, birds and reptiles [PMID 16462750]. It has previously been thought that allantoin is formed from urate in a single step, catalyzed by sepiapterin reductase. However, it is now established that the process involves three different enzymes [PMID 16462750]. In the first step of the pathway factor-independent urate hydroxylase catalyzes the conversion of urate to 5-hydroxyisourate. 5-hydroxyisourate is relatively unstable, and indeed decomposes in vitro to yield allantoin. However, this spontaneous reaction is unlikely to be physiologically relevant, because spontaneous decomposition yields racemic allantoin, while organisms contain mostly the (S)-(+)-allantoin enantiomer. An enzyme that catalyzes the hydrolysis of the N1-C6 bond of 5-hydroxyisourate, forming 2-oxo-4-hydroxy-4-carboxy-5-ureidoimidazoline, has been discovered and isolated from Glycine max [PMID 10567345]. An enzyme that catalyzes the decarboxylation of 2-oxo-4-hydroxy-4-carboxy-5-ureidoimidazoline to (S)-(+)-allantoin was first discovered in mouse [PMID 16462750] and later purified from Arabidopsis thaliana col[PMID 20167108, 20511299] and Bacillus subtilis [PMID 17567580]. This pathway is part of various metaboilc processes, including both degradative pathways, such as the degradation of purines to glyoxylate and urea or ammonia, and biosynthetic pathways, such as the plant biosynthesis of ureides, which is part of the mechanism used by tropical legumes to trasport the nitrogen fixed by their bacterial symbionts in the root nodules to the rest of the plant (see ureide biosynthesis).

Steps:
1. urate + dioxygen + H2O => (S)-5-hydroxyisourate + hydrogen peroxide (EC 1.7.3.3; URATE-OXIDASE-RXN)
   enzyme: urate hydroxylase, encoded by Bradi2g55950
2. (S)-5-hydroxyisourate + H2O => (S)-2-oxo-4-hydroxy-4-carboxy-5-ureidoimidazoline + H+ (EC 3.5.2.17; 3.5.2.17-RXN)
   enzyme: 5-hydroxyisourate hydrolase, encoded by Bradi1g60700
3. H+ + (S)-2-oxo-4-hydroxy-4-carboxy-5-ureidoimidazoline => (S)-(+)-allantoin + CO2 (EC 4.1.1.97; RXN-6201)
   enzyme: 5-hydroxy-2-oxo-4-ureido-2,5-dihydro-1H imidazole-5-carboxylate decarboxylase, encoded by Bradi1g60700

Genes (2): Bradi2g55950, Bradi1g60700
